# RNA processing > organelle machinery > RNA modification > C-to-U RNA editing > PPR-type RNA editing factor activities > RNA editing factor (OTP71)

Organism: Setaria viridis
Source: MapMan bin assignment (PLAZA 5.0)

Genes assigned to this bin (1):
- LOC117857965 (putative pentatricopeptide repeat-containing protein At1g64310)

Identifier: 16.11.3.3.4.27
Parent bin: RNA processing > organelle machinery > RNA modification > C-to-U RNA editing > PPR-type RNA editing factor activities
